MapMan bin: Photosynthesis > photophosphorylation > cytochrome b6/f complex > assembly > CCB cytochrome b6 maturation system (system IV)
Species: Trifolium pratense
Database: MapMan bin assignment (PLAZA 5.0)
Identifier: 1.1.2.9.1
Parent bin: Photosynthesis > photophosphorylation > cytochrome b6/f complex > assembly
Child terms with annotated genes: Photosynthesis > photophosphorylation > cytochrome b6/f complex > assembly > CCB cytochrome b6 maturation system (system IV) > assembly factor (CCB1) (1); Photosynthesis > photophosphorylation > cytochrome b6/f complex > assembly > CCB cytochrome b6 maturation system (system IV) > assembly factor (CCB2) (1); Photosynthesis > photophosphorylation > cytochrome b6/f complex > assembly > CCB cytochrome b6 maturation system (system IV) > assembly factor (CCB3) (1); Photosynthesis > photophosphorylation > cytochrome b6/f complex > assembly > CCB cytochrome b6 maturation system (system IV) > assembly factor (CCB4) (1)

Photosynthesis > photophosphorylation > cytochrome b6/f complex > assembly > CCB cytochrome b6 maturation system (system IV) > assembly factor (CCB1) (1):
- TPR.G15411

Photosynthesis > photophosphorylation > cytochrome b6/f complex > assembly > CCB cytochrome b6 maturation system (system IV) > assembly factor (CCB2) (1):
TPR.G5821

Photosynthesis > photophosphorylation > cytochrome b6/f complex > assembly > CCB cytochrome b6 maturation system (system IV) > assembly factor (CCB3) (1):
TPR.G23154

Photosynthesis > photophosphorylation > cytochrome b6/f complex > assembly > CCB cytochrome b6 maturation system (system IV) > assembly factor (CCB4) (1):
TPR.G26715
